Riboflavin metabolism - Nitrososphaera viennensis
KEGG pathway nvn00740
Organism: Nitrososphaera viennensis (Prokaryotes > Archaea > Nitrososphaerota > Nitrososphaera)
Genes are placed on KEGG's reference pathway by orthology. The organism may not use every step.
Class: Metabolism > Metabolism of cofactors and vitamins

Riboflavin biosynthesis, fungi, GTP => riboflavin/FMN/FAD (module M00911, partly present):
1) GTP => 2,5-Diamino-6-(5-phospho-D-ribosylamino)pyrimidin-4(3H)-one. Reaction R00425. No gene is listed for this step.
2) 2,5-Diamino-6-(5-phospho-D-ribosylamino)pyrimidin-4(3H)-one => 2,5-Diamino-6-(5-phospho-D-ribitylamino)pyrimidin-4(3H)-one. 2,5-Diamino-6-(5-phospho-D-ribosylamino)pyrimidin-4(3H)-one + NADH + H+ <=> 2,5-Diamino-6-(5-phospho-D-ribitylamino)pyrimidin-4(3H)-one + NAD+ (R09375, EC 1.1.1.302). Catalysed by 2,5-diamino-6-(ribosylamino)-4(3H)-pyrimidinone 5'-phosphate reductase: ribD (NVIE_021910). Alternatively: 2,5-Diamino-6-(5-phospho-D-ribosylamino)pyrimidin-4(3H)-one + NADPH + H+ <=> 2,5-Diamino-6-(5-phospho-D-ribitylamino)pyrimidin-4(3H)-one + NADP+ (R09376, EC 1.1.1.302). Catalysed by 2,5-diamino-6-(ribosylamino)-4(3H)-pyrimidinone 5'-phosphate reductase: ribD.
3) 2,5-Diamino-6-(5-phospho-D-ribitylamino)pyrimidin-4(3H)-one => 5-Amino-6-(5'-phospho-D-ribitylamino)uracil. Reaction R09377. No gene is listed for this step.
4) 5-Amino-6-(5'-phospho-D-ribitylamino)uracil => 5-Amino-6-(1-D-ribitylamino)uracil. Reaction R07280. No gene is listed for this step.
5) New starting compound: D-Ribulose 5-phosphate => L-3,4-Dihydroxybutan-2-one 4-phosphate. D-Ribulose 5-phosphate <=> L-3,4-Dihydroxybutan-2-one 4-phosphate + Formate (R07281, EC 4.1.99.12). Catalysed by 3,4-dihydroxy 2-butanone 4-phosphate synthase: ribB (NVIE_021880).
6) 5-Amino-6-(1-D-ribitylamino)uracil + L-3,4-Dihydroxybutan-2-one 4-phosphate => 6,7-Dimethyl-8-(D-ribityl)lumazine. 5-Amino-6-(1-D-ribitylamino)uracil + L-3,4-Dihydroxybutan-2-one 4-phosphate <=> 6,7-Dimethyl-8-(D-ribityl)lumazine + 2 H2O + Orthophosphate (R04457, EC 2.5.1.78). Catalysed by 6,7-dimethyl-8-ribityllumazine synthase: ribH (NVIE_2245).
7) 6,7-Dimethyl-8-(D-ribityl)lumazine => Riboflavin. 2 6,7-Dimethyl-8-(D-ribityl)lumazine <=> Riboflavin + 5-Amino-6-(1-D-ribitylamino)uracil (R00066, EC 2.5.1.9). Catalysed by riboflavin synthase: ribE (NVIE_2243).
8) Riboflavin => FMN. Reaction R00549. No gene is listed for this step.
9) FMN => FAD. ATP + FMN <=> Diphosphate + FAD (R00161, EC 2.7.7.2). Catalysed by FAD synthetase: ribL (NVIE_003170).

Further reactions:
GTP => 2-Amino-5-formylamino-6-(5-phospho-D-ribosylamino)pyrimidin-4(3H)-one. GTP + 3 H2O <=> 2-Amino-5-formylamino-6-(5-phospho-D-ribosylamino)pyrimidin-4(3H)-one + 2 Orthophosphate (R07306, EC 3.5.4.29). Catalysed by GTP cyclohydrolase IIa: gch (NVIE_021890).
Riboflavin => FMN. CTP + Riboflavin <=> CDP + FMN (R08574, EC 2.7.1.161). Catalysed by riboflavin kinase, archaea type: ribK (NVIE_003160).
Reduced FMN => Dimethylbenzimidazole. Reduced FMN + Oxygen <=> Dimethylbenzimidazole + D-Erythrose 4-phosphate + H2O (R09083, EC 1.13.11.79). Catalysed by 5,6-dimethylbenzimidazole synthase: NVIE_015450.
Dimethylallyl phosphate + Reduced FMN => Prenylated FMNH2. Dimethylallyl phosphate + Reduced FMN <=> Prenylated FMNH2 + Orthophosphate (R11225, EC 2.5.1.129). Catalysed by flavin prenyltransferase: NVIE_017280.
Dimethylallyl diphosphate => Dimethylallyl phosphate. Dimethylallyl diphosphate + H2O <=> Dimethylallyl phosphate + Orthophosphate (R12896, EC 3.6.1.-). Catalysed by ADP-ribose diphosphatase: NVIE_020960, NVIE_026070, NVIE_028030.
